AMP biosynthesis via salvage pathway in Rhizoctonia solani

Class: Purine metabolism. Proteins placed by automatic annotation (unreviewed entries).

Sub-pathway: AMP from adenine
Step 1 of 1: adenine phosphoribosyltransferase (EC 2.4.2.7). Genes: RSOLAG22IIIB_01381 (A0A0K6G5V3)
  AMP + diphosphate = 5-phospho-alpha-D-ribose 1-diphosphate + adenine [RHEA:16609]

Sub-pathway: AMP from adenosine
Step 1 of 1: adenosine kinase (EC 2.7.1.20). Genes: RSOLAG22IIIB_07551 (A0A0K6FNZ0)
  adenosine + ATP = AMP + ADP + H(+) [RHEA:20824]
